A KEGG organism pathway
Organism: Streptomyces kordofanensis (Prokaryotes > Bacteria > Actinomycetota > Streptomyces)
The steps and any description are KEGG's general ones. This genome's genes are matched to them by orthology.
Only part of this genome's gene assignments is listed here.

[Reactions]
D-Alanine <=> D-Alanyl-D-alanine. ATP + 2 D-Alanine <=> ADP + Orthophosphate + D-Alanyl-D-alanine (R01150, EC 6.3.2.4). Catalysed by D-alanine-D-alanine ligase: LUW75_05160.

[Other genes on the map]
mrdA (LUW75_17045): penicillin-binding protein 2 [K05515; EC 3.4.16.4]
rodA (LUW75_17050): peptidoglycan glycosyltransferase [K05837; EC 2.4.99.28]

The pathway described above: Peptidoglycan biosynthesis - Streptomyces kordofanensis
KEGG pathway skor00550
Class: Metabolism > Glycan biosynthesis and metabolism
